Type X secretion system in Candidatus Hamiltonella defensa Bemisia tabaci MEAM1

Genome GCF_002285855.1 (Gammaproteobacteria); 2 of 6 orthologous groups present.

- ChiW, Type X secretion system holin-like component ChiW (COG6077): BA171_RS03225 (WP_016857350.1, 97 aa), BA171_RS04725 (WP_250644851.1, 83 aa)
- ChiX, Type X secretion system peptidoglycan hydrolase component ChiX (COG6078): BA171_RS00270 (WP_050879625.1, 151 aa), BA171_RS03335 (WP_046493314.1, 161 aa)
Not found in this genome: ChiY (COG6079), ChiZ (COG6080), LydA (COG6081), ZliS (COG3926)
